Selenocompound metabolism in unclassified Oscillospiraceae (metagenomic species pangenome msp_0902)
Subsystem of Gut microbiome atlas model msp_0902, a genome-scale metabolic model of unclassified Oscillospiraceae (metagenomic species pangenome msp_0902). It holds 4 reactions.
The model file names no subsystems; reactions are grouped by the subsystem or pathway that their identifiers have in BiGG, VMH, KEGG or MetaCyc, so a group may be only a fragment of its pathway.

- H2O + ATP + Selenide <=> Phosphate + AMP + 2 H+ + Selenophosphate in the cytosol. ATP:selenide, water phosphotransferase (EC 2.7.9.3), no gene assigned.
- H2O + Selenomethionine <=> NH3 + 2-Oxobutyrate + Methaneselenol in the cytosol. Selenomethionine methanethiol-lyase (deaminating) (EC 4.4.1.11), no gene assigned.
- Selenocysteine + O-Succinylhomoserine <=> Succinate + H+ + Selenocystathionine in the cytosol. O-Succinyl-L-homoserine succinate-lyase (adding cysteine) (EC 2.5.1.48), no gene assigned.
- Selenocysteine + O-Phosphorylhomoserine <=> Phosphate + H+ + Selenocystathionine in the cytosol. O-Phosphorylhomoserine succinate-lyase (adding cysteine) (EC 2.5.1.48), no gene assigned.